One subsystem of Metarhizium_robertsii_ARSEF_23_GCF_000187425.2-O--146.28500620205529 (zoey-rw/soil_microbe_GEMs), a genome-scale metabolic model of Metarhizium robertsii ARSEF 23: 22 reactions and 2 genes.
The model file names no subsystems; reactions are grouped by the subsystem or pathway that their identifiers have in BiGG, VMH, KEGG or MetaCyc, so a group may be only a fragment of its pathway.

reaction | equation | compartment | EC | gene rule | PMID
3-ketoacyl-CoA thiolase (2.3.1.16) | coenzyme A(4-) + 3-oxoadipyl-CoA(5-) → acetyl-CoA(4-) + succinyl-CoA | mitochondrion | 2.3.1.16 | XP_007818295.1 or XP_007821747.1 | -
enoyl-CoA hydratase (4.2.1.17|4.2.1.74) | (2E,4E)-undecadienoyl-CoA + H2O + 2 H+ → (R)-3-hydroxy-(4E)-undecenoyl-CoA | peroxisome | 4.2.1.17, 4.2.1.74, 1.1.1.35, 2.3.1.16 | XP_007818295.1 or XP_007821747.1 | -
3-hydroxyacyl-CoA dehydrogenase (1.1.1.35|1.1.1.211) | (R)-3-hydroxy-(4E)-undecenoyl-CoA + NAD(1-) → 3-oxo-(4E)-undecenoyl-CoA + H+ + NADH(2-) | peroxisome | 1.1.1.35, 1.1.1.211, 2.3.1.16 | XP_007818295.1 or XP_007821747.1 | -
3-ketoacyl-CoA thiolase (2.3.1.16) | 3-oxo-(4E)-undecenoyl-CoA + coenzyme A(4-) → acetyl-CoA(4-) + (2E)-nonenoyl-CoA + 2 H+ | peroxisome | 2.3.1.16 | XP_007818295.1 or XP_007821747.1 | -
enoyl-CoA hydratase (4.2.1.17|4.2.1.74) | H2O + (2E)-nonenoyl-CoA → (R)-3-hydroxy-nonanoyl-CoA | peroxisome | 4.2.1.17, 4.2.1.74, 1.1.1.35, 2.3.1.16 | XP_007818295.1 or XP_007821747.1 | -
3-hydroxyacyl-CoA dehydrogenase (1.1.1.35|1.1.1.211) | (R)-3-hydroxy-nonanoyl-CoA + NAD(1-) → 3-oxo-nonanoyl-CoA + H+ + NADH(2-) | peroxisome | 1.1.1.35, 1.1.1.211, 2.3.1.16 | XP_007818295.1 or XP_007821747.1 | -
3-ketoacyl-CoA thiolase (2.3.1.16) | 3-oxo-nonanoyl-CoA + coenzyme A(4-) → acetyl-CoA(4-) + heptanoyl-CoA | peroxisome | 2.3.1.16 | XP_007818295.1 or XP_007821747.1 | -
enoyl-CoA hydratase (4.2.1.17|4.2.1.74) | (2E,10E)-heptadecadienoyl-CoA + H2O → (R)-3-hydroxy-(10E)-heptadecenoyl-CoA | peroxisome | 4.2.1.17, 4.2.1.74, 1.1.1.35, 2.3.1.16 | XP_007818295.1 or XP_007821747.1 | -
3-hydroxyacyl-CoA dehydrogenase (1.1.1.35|1.1.1.211) | (R)-3-hydroxy-(10E)-heptadecenoyl-CoA + NAD(1-) → 3-oxo-(10E)-heptadecenoyl-CoA + H+ + NADH(2-) | peroxisome | 1.1.1.35, 1.1.1.211, 2.3.1.16 | XP_007818295.1 or XP_007821747.1 | -
3-ketoacyl-CoA thiolase (2.3.1.16) | 3-oxo-(10E)-heptadecenoyl-CoA + coenzyme A(4-) → acetyl-CoA(4-) + (8E)-pentadecenoyl-CoA | peroxisome | 2.3.1.16 | XP_007818295.1 or XP_007821747.1 | -
enoyl-CoA hydratase (4.2.1.17|4.2.1.74) | (2E,8E)-pentadecadienoyl-CoA + H2O → (R)-3-hydroxy-(8E)-pentadecenoyl-CoA | peroxisome | 4.2.1.17, 4.2.1.74, 1.1.1.35, 2.3.1.16 | XP_007818295.1 or XP_007821747.1 | -
3-hydroxyacyl-CoA dehydrogenase (1.1.1.35|1.1.1.211) | (R)-3-hydroxy-(8E)-pentadecenoyl-CoA + NAD(1-) → 3-oxo-(8E)-pentadecenoyl-CoA + H+ + NADH(2-) | peroxisome | 1.1.1.35, 1.1.1.211, 2.3.1.16 | XP_007818295.1 or XP_007821747.1 | -
3-ketoacyl-CoA thiolase (2.3.1.16) | 3-oxo-(8E)-pentadecenoyl-CoA + coenzyme A(4-) → acetyl-CoA(4-) + (6E)-tridecenoyl-CoA | peroxisome | 2.3.1.16 | XP_007818295.1 or XP_007821747.1 | -
enoyl-CoA hydratase (4.2.1.17|4.2.1.74) | (2E,6E)-tridecadienoyl-CoA + H2O → (R)-3-hydroxy-(6E)-tridecenoyl-CoA | peroxisome | 4.2.1.17, 4.2.1.74, 1.1.1.35, 2.3.1.16 | XP_007818295.1 or XP_007821747.1 | -
3-hydroxyacyl-CoA dehydrogenase (1.1.1.35|1.1.1.211) | (R)-3-hydroxy-(6E)-tridecenoyl-CoA + NAD(1-) → 3-oxo-(6E)-tridecenoyl-CoA + H+ + NADH(2-) | peroxisome | 1.1.1.35, 1.1.1.211, 2.3.1.16 | XP_007818295.1 or XP_007821747.1 | -
3-ketoacyl-CoA thiolase (2.3.1.16) | 3-oxo-(6E)-tridecenoyl-CoA + coenzyme A(4-) → (4E)-undecenoyl-CoA + acetyl-CoA(4-) | peroxisome | 2.3.1.16 | XP_007818295.1 or XP_007821747.1 | -
enoyl-CoA hydratase (4.2.1.17|4.2.1.74) | H2O + (2E)-pentenoyl-CoA → (R)-3-hydroxy-pentanoyl-CoA | peroxisome | 4.2.1.17, 4.2.1.74, 1.1.1.35, 2.3.1.16 | XP_007818295.1 or XP_007821747.1 | -
3-hydroxyacyl-CoA dehydrogenase (1.1.1.35|1.1.1.211) | (R)-3-hydroxy-pentanoyl-CoA + NAD(1-) → 3-oxo-pentanoyl-CoA + H+ + NADH(2-) | peroxisome | 1.1.1.35, 1.1.1.211, 2.3.1.16 | XP_007818295.1 or XP_007821747.1 | -
3-ketoacyl-CoA thiolase (2.3.1.16) | 3-oxo-pentanoyl-CoA + coenzyme A(4-) → acetyl-CoA(4-) + propionyl-CoA(4-) | peroxisome | 2.3.1.16 | XP_007818295.1 or XP_007821747.1 | -
enoyl-CoA hydratase (4.2.1.17|4.2.1.74) | H2O + (2E)-heptenoyl-CoA + 2 H+ → (R)-3-hydroxy-heptanoyl-CoA | peroxisome | 4.2.1.17, 4.2.1.74, 1.1.1.35, 2.3.1.16 | XP_007818295.1 or XP_007821747.1 | -
3-hydroxyacyl-CoA dehydrogenase (1.1.1.35|1.1.1.211) | (R)-3-hydroxy-heptanoyl-CoA + NAD(1-) → 3-oxo-heptanoyl-CoA + H+ + NADH(2-) | peroxisome | 1.1.1.35, 1.1.1.211, 2.3.1.16 | XP_007818295.1 or XP_007821747.1 | -
3-ketoacyl-CoA thiolase (2.3.1.16) | 3-oxo-heptanoyl-CoA + coenzyme A(4-) → acetyl-CoA(4-) + pentanoyl-CoA(4-) | peroxisome | 2.3.1.16 | XP_007818295.1 or XP_007821747.1 | -

Genes: XP_007818295.1, XP_007821747.1

Subsystem: Fatty acid elongation